Organism: Candidatus Nitrosocaldus cavascurensis. Proteins placed by automatic annotation (unreviewed entries).

Sub-pathway: 5-amino-1-(5-phospho-D-ribosyl)imidazole from N(2)-formyl-N(1)-(5-phospho-D-ribosyl)glycinamide
Step 1 of 2: phosphoribosylformylglycinamidine synthase (EC 6.3.5.3). Genes: purL (NCAV_0842, A0A2K5AQV0)
  N(2)-formyl-N(1)-(5-phospho-beta-D-ribosyl)glycinamide + L-glutamine + ATP + H2O = 2-formamido-N(1)-(5-O-phospho-beta-D-ribosyl)acetamidine + L-glutamate + ADP + phosphate + H(+) [RHEA:17129]
Step 1 of 2: phosphoribosylformylglycinamidine synthase (EC 6.3.5.3); glutaminase (EC 3.5.1.2). Genes: purQ (NCAV_0843, A0A2K5AQU7)
  N(2)-formyl-N(1)-(5-phospho-beta-D-ribosyl)glycinamide + L-glutamine + ATP + H2O = 2-formamido-N(1)-(5-O-phospho-beta-D-ribosyl)acetamidine + L-glutamate + ADP + phosphate + H(+) [RHEA:17129]
  L-glutamine + H2O = L-glutamate + NH4(+) [RHEA:15889]
Step 2 of 2: phosphoribosylformylglycinamidine cyclo-ligase (EC 6.3.3.1). Genes: purM (NCAV_1240, A0A2K5ARZ4)
  2-formamido-N(1)-(5-O-phospho-beta-D-ribosyl)acetamidine + ATP = 5-amino-1-(5-phospho-beta-D-ribosyl)imidazole + ADP + phosphate + H(+) [RHEA:23032]

Sub-pathway: 5-amino-1-(5-phospho-D-ribosyl)imidazole-4-carboxylate from 5-amino-1-(5-phospho-D-ribosyl)imidazole (N5-CAIR route)
Step 1 of 2: 5-(carboxyamino)imidazole ribonucleotide synthase (EC 6.3.4.18). Genes: purK (NCAV_0840, A0A2K5AQT3)
  5-amino-1-(5-phospho-beta-D-ribosyl)imidazole + hydrogencarbonate + ATP = 5-carboxyamino-1-(5-phospho-D-ribosyl)imidazole + ADP + phosphate + 2 H(+) [RHEA:19317]
Step 2 of 2: 5-(carboxyamino)imidazole ribonucleotide mutase (EC 5.4.99.18). Genes: purE (NCAV_0839, A0A2K5AQW6)
  5-carboxyamino-1-(5-phospho-D-ribosyl)imidazole + H(+) = 5-amino-1-(5-phospho-D-ribosyl)imidazole-4-carboxylate [RHEA:13193]

Sub-pathway: 5-amino-1-(5-phospho-D-ribosyl)imidazole-4-carboxamide from 5-amino-1-(5-phospho-D-ribosyl)imidazole-4-carboxylate
Step 2 of 2: adenylosuccinate lyase (EC 4.3.2.2). Genes: purB (NCAV_0535, A0A2K5APZ5)
  (2S)-2-[5-amino-1-(5-phospho-beta-D-ribosyl)imidazole-4-carboxamido]succinate = 5-amino-1-(5-phospho-beta-D-ribosyl)imidazole-4-carboxamide + fumarate [RHEA:23920]
  N(6)-(1,2-dicarboxyethyl)-AMP = fumarate + AMP [RHEA:16853]

Sub-pathway: 5-formamido-1-(5-phospho-D-ribosyl)imidazole-4-carboxamide from 5-amino-1-(5-phospho-D-ribosyl)imidazole-4-carboxamide (formate route)
Step 1 of 1: formate--phosphoribosylaminoimidazolecarboxamide ligase (EC 6.3.4.23). Genes: purP (NCAV_0743, A0A2K5AQN3)
  5-amino-1-(5-phospho-beta-D-ribosyl)imidazole-4-carboxamide + formate + ATP = 5-formamido-1-(5-phospho-D-ribosyl)imidazole-4-carboxamide + ADP + phosphate [RHEA:24836]

Sub-pathway: N(1)-(5-phospho-D-ribosyl)glycinamide from 5-phospho-alpha-D-ribose 1-diphosphate
Step 1 of 2: amidophosphoribosyltransferase (EC 2.4.2.14). Genes: purF (NCAV_0841, A0A2K5AQZ4)
  5-phospho-beta-D-ribosylamine + L-glutamate + diphosphate = 5-phospho-alpha-D-ribose 1-diphosphate + L-glutamine + H2O [RHEA:14905]
Step 2 of 2: phosphoribosylamine--glycine ligase (EC 6.3.4.13). Genes: purD (NCAV_1480, A0A2K5ASL8)
  5-phospho-beta-D-ribosylamine + glycine + ATP = N(1)-(5-phospho-beta-D-ribosyl)glycinamide + ADP + phosphate + H(+) [RHEA:17453]

Not placed at a step:
Other members. Genes: NCAV_1755 (A0A2K5ATE0)

Pathway: IMP biosynthesis via de novo pathway (purine metabolism) in Candidatus Nitrosocaldus cavascurensis.
